A KEGG organism pathway
Organism: Caldicellulosiruptor naganoensis (Prokaryotes > Bacteria > other Bacillota > Caldicellulosiruptor)
Genes are placed on KEGG's reference pathway by orthology. The organism may not use every step.
Only part of this genome's gene assignments is listed here.

Genes:
* ligA (OTJ99_001574): NAD-dependent DNA ligase LigA [K01972; EC 6.5.1.2]
* polA (OTJ99_001281): DNA polymerase I [K02335; EC 2.7.7.7]
* OTJ99_001447: UvrD-helicase domain-containing protein [K03657; EC 5.6.2.4]
* uvrA (OTJ99_001285): excinuclease ABC subunit A [K03701]
* uvrB (OTJ99_001284): excinuclease ABC subunit B [K03702]
* uvrC (OTJ99_000525): excinuclease ABC subunit C [K03703]
* mfd (OTJ99_000546): transcription-repair coupling factor [K03723; EC 5.6.2.4]

This pathway is Nucleotide excision repair - Caldicellulosiruptor naganoensis.
KEGG pathway cnag03420
Class: Genetic Information Processing > Replication and repair
